Organism: Acetivibrio straminisolvens JCM 21531. Proteins placed by automatic annotation (unreviewed entries).

Sub-pathway: phenylpyruvate from prephenate
Step 1 of 1: prephenate dehydratase (EC 4.2.1.51). Genes: pheA (JCM21531_1144, W4V4J9)
  prephenate + H(+) = 3-phenylpyruvate + CO2 + H2O [RHEA:21648]

Not placed at a step:
Other members. Genes: JCM21531_1143 (W4V3M5)

Pathway: L-phenylalanine biosynthesis (amino-acid biosynthesis) in Acetivibrio straminisolvens JCM 21531.
